MapMan bin: Lipid metabolism > galactolipid and sulfolipid biosynthesis > galactolipid galactosyltransferase (SFR2)
Species: Populus trichocarpa
Database: MapMan bin assignment (PLAZA 5.0)
Identifier: 5.3.4
Parent bin: Lipid metabolism > galactolipid and sulfolipid biosynthesis

Genes assigned to this bin (1):
- LOC7468118 (beta-glucosidase-like SFR2, chloroplastic)
